L-phenylalanine biosynthesis in Salinibacterium amurskyense

Class: Amino-acid biosynthesis. Proteins placed by automatic annotation (unreviewed entries).

Sub-pathway: phenylpyruvate from prephenate
Step 1 of 1: prephenate dehydratase (EC 4.2.1.51). Genes: CLV85_0032 (A0A2M9D568)
  prephenate + H(+) = 3-phenylpyruvate + CO2 + H2O [RHEA:21648]
